Tetrahydrofolate interconversion in Algorimicrobium algoritergicola

Class: One-carbon metabolism. Proteins placed by automatic annotation (unreviewed entries).

Member: glycine hydroxymethyltransferase (EC 2.1.2.1). Genes: glyA (ES675_11620, A0A5D0QW30)
  (6R)-5,10-methylene-5,6,7,8-tetrahydrofolate + glycine + H2O = (6S)-5,6,7,8-tetrahydrofolate + L-serine [RHEA:15481]
Member: methenyltetrahydrofolate cyclohydrolase (EC 3.5.4.9); methylenetetrahydrofolate dehydrogenase (NADP(+)) (EC 1.5.1.5). Genes: folD (ES675_12170, A0A5D0QSS1)
  (6R)-5,10-methenyltetrahydrofolate + H2O = (6R)-10-formyltetrahydrofolate + H(+) [RHEA:23700]
  (6R)-5,10-methylene-5,6,7,8-tetrahydrofolate + NADP(+) = (6R)-5,10-methenyltetrahydrofolate + NADPH [RHEA:22812]
